Pentose and glucuronate interconversions - Roseibium algicola
KEGG pathway lagg00040
Organism: Roseibium algicola (Prokaryotes > Bacteria > Alphaproteobacteria > Roseibium)
Derived from the reference map by orthology, which does not show that the pathway is active here.
Class: Metabolism > Carbohydrate metabolism

## Glucuronate degradation, glucuronate => pyruvate + glyceraldehyde-3P (module M00061, complete in this genome)
Step 1: D-Glucuronate <=> D-Fructuronate (R01482, EC 5.3.1.12). Catalysed by glucuronate isomerase: B0E33_18185.
Step 2: D-Fructuronate <=> D-Mannonate. D-Mannonate + NAD+ <=> D-Fructuronate + NADH + H+ (R02454, EC 1.1.1.57). Catalysed by fructuronate reductase: B0E33_15420, B0E33_18150.
Step 3: D-Mannonate <=> 2-Dehydro-3-deoxy-D-gluconate. D-Mannonate <=> 2-Dehydro-3-deoxy-D-gluconate + H2O (R05606, EC 4.2.1.8). Catalysed by mannonate dehydratase: B0E33_15455, B0E33_18145.
Step 4: 2-Dehydro-3-deoxy-D-gluconate <=> 2-Dehydro-3-deoxy-6-phospho-D-gluconate. ATP + 2-Dehydro-3-deoxy-D-gluconate <=> ADP + 2-Dehydro-3-deoxy-6-phospho-D-gluconate (R01541, EC 2.7.1.45). Catalysed by 2-dehydro-3-deoxygluconokinase: B0E33_16935, B0E33_18195.
Step 5: 2-Dehydro-3-deoxy-6-phospho-D-gluconate <=> Pyruvate + D-Glyceraldehyde 3-phosphate. 2-Dehydro-3-deoxy-6-phospho-D-gluconate <=> D-Glyceraldehyde 3-phosphate + Pyruvate (R05605, EC 4.1.2.14). Catalysed by 2-dehydro-3-deoxyphosphogluconate aldolase / (4S)-4-hydroxy-2-oxoglutarate aldolase: B0E33_21835.

## Further reactions
UDP-glucose <=> UDP-glucuronate. UDP-glucose + H2O + 2 NAD+ <=> UDP-glucuronate + 2 NADH + 2 H+ (R00286, EC 1.1.1.22). Catalysed by UDPglucose 6-dehydrogenase: B0E33_04955.
beta-D-Glucuronoside => D-Glucuronate. H2O + beta-D-Glucuronoside <=> D-Glucuronate + Alcohol (R01478, EC 3.2.1.31). Catalysed by beta-glucuronidase: B0E33_15445.
D-Xylulose <=> D-Xylulose 5-phosphate. ATP + D-Xylulose <=> ADP + D-Xylulose 5-phosphate (R01639, EC 2.7.1.17). Catalysed by xylulokinase: B0E33_10925, B0E33_28615.
D-Glucose 1-phosphate => UDP-glucose. UTP + D-Glucose 1-phosphate <=> Diphosphate + UDP-glucose (R00289, EC 2.7.7.9). Catalysed by UTP--glucose-1-phosphate uridylyltransferase: B0E33_26620.
D-Galacturonate <=> D-Tagaturonate (R01983, EC 5.3.1.12). Catalysed by glucuronate isomerase: B0E33_18185.
D-Tagaturonate => D-Altronate. D-Altronate + NAD+ <=> D-Tagaturonate + NADH + H+ (R02555, EC 1.1.1.58). Catalysed by tagaturonate reductase: B0E33_29215.
3-Dehydro-L-gulonate => 3-Dehydro-L-gulonate 6-phosphate. 3-Dehydro-L-gulonate + ATP <=> 3-Dehydro-L-gulonate 6-phosphate + ADP (R07127, EC 2.7.1.53). Catalysed by L-xylulokinase: B0E33_15690.
L-Xylulose <=> L-Xylulose 5-phosphate. ATP + L-Xylulose <=> ADP + L-Xylulose 5-phosphate (R01901, EC 2.7.1.53). Catalysed by L-xylulokinase: B0E33_15690.
L-Xylulose <=> L-Lyxose (R01906, EC 5.3.1.-). Catalysed by L-rhamnose isomerase / sugar isomerase: B0E33_22975.
D-Xylonate <=> 2-Dehydro-3-deoxy-D-xylonate. D-Xylonate <=> 2-Dehydro-3-deoxy-D-xylonate + H2O (R02429, EC 4.2.1.82). Catalysed by xylonate dehydratase: B0E33_11635.
2,5-Dioxopentanoate => 2-Oxoglutarate. 2,5-Dioxopentanoate + NADP+ + H2O <=> 2-Oxoglutarate + NADPH + H+ (R00264, EC 1.2.1.26). Catalysed by 2,5-dioxopentanoate dehydrogenase: B0E33_03980.
2,5-Dioxopentanoate => 2-Oxoglutarate. 2,5-Dioxopentanoate + NAD+ + H2O <=> 2-Oxoglutarate + NADH + H+ (R11768, EC 1.2.1.-). Catalysed by alpha-ketoglutaric semialdehyde dehydrogenase: B0E33_15395, B0E33_29710.
D-Xylose <=> D-Xylulose (R01432, EC 5.3.1.5). Catalysed by xylose isomerase: B0E33_10920.
5-Dehydro-4-deoxy-D-glucuronate <=> (4S)-4,6-Dihydroxy-2,5-dioxohexanoate (R04383, EC 5.3.1.17). Catalysed by 4-deoxy-L-threo-5-hexosulose-uronate ketol-isomerase: B0E33_18160.
4-Deoxy-L-threo-hex-4-enopyranuronate <=> 5-Dehydro-4-deoxy-D-glucuronate (R13196, EC 4.2.99.25). Catalysed by unsaturated pyranuronate lyase: B0E33_18165.
2-Dehydro-3-deoxy-D-gluconate <=> (4S)-4,6-Dihydroxy-2,5-dioxohexanoate. 2-Dehydro-3-deoxy-D-gluconate + NAD+ <=> (4S)-4,6-Dihydroxy-2,5-dioxohexanoate + NADH + H+ (R01542, EC 1.1.1.127). Catalysed by 2-dehydro-3-deoxy-D-gluconate 5-dehydrogenase: B0E33_18155.
D-Ribulose 5-phosphate <=> D-Xylulose 5-phosphate (R01529, EC 5.1.3.1). Catalysed by ribulose-phosphate 3-epimerase: B0E33_23210.
D-Ribulose <=> D-Ribulose 5-phosphate. ATP + D-Ribulose <=> ADP + D-Ribulose 5-phosphate (R01526, EC 2.7.1.47). Catalysed by D-ribulokinase: B0E33_15240.
D-Ribulose 1-phosphate <=> Glycerone phosphate + Glycolaldehyde (R12696, EC 4.1.2.17). Catalysed by L-fuculose-phosphate aldolase: B0E33_14280.
Ribitol <=> D-Ribulose. Ribitol + NAD+ <=> D-Ribulose + NADH + H+ (R01895, EC 1.1.1.56). Catalysed by ribitol 2-dehydrogenase: B0E33_15245.

## Modules complete in this genome
Glucuronate degradation, glucuronate => pyruvate + glyceraldehyde-3P (M00061)
